Organism: Aequorivita antarctica. Proteins placed by automatic annotation (unreviewed entries).

Member: phosphatidylglycerol--prolipoprotein diacylglyceryl transferase (EC 2.5.1.145). Genes: lgt (ESU54_13320, A0A5C6YZ57)
  L-cysteinyl-[prolipoprotein] + a 1,2-diacyl-sn-glycero-3-phospho-(1'-sn-glycerol) = an S-1,2-diacyl-sn-glyceryl-L-cysteinyl-[prolipoprotein] + sn-glycerol 1-phosphate + H(+) [RHEA:56712]

Pathway: lipoprotein biosynthesis (diacylglyceryl transfer) (protein modification) in Aequorivita antarctica.
